Organism: Danio rerio

Receptors in cell-cell communication lists:
1. lepr: listed by ConnectomeDB2025; inferred from the human pair; PMID 37002197, 9463481
2. lrp2a: listed by ConnectomeDB2025; inferred from the human pair; PMID 15131016

Ligand: lepa